# Glutathione metabolism - Flavobacterium gilvum
KEGG pathway fgl00480
Organism: Flavobacterium gilvum (Prokaryotes > Bacteria > Bacteroidota > Flavobacterium)
Projected from a reference pathway through KEGG orthologs, so not all of it need apply to this organism.
Class: Metabolism > Metabolism of other amino acids

Reactions:
Glutathione => Glutathione disulfide. Hydrogen peroxide + 2 Glutathione <=> Glutathione disulfide + 2 H2O (R00274, EC 1.11.1.9). Catalysed by glutathione peroxidase: EM308_12900.
Cys-Gly => Glycine + L-Cysteine. Cys-Gly + H2O <=> L-Cysteine + Glycine (R00899, EC 3.4.11.2, 3.4.13.-). Catalysed by aminopeptidase N: EM308_12015; dipeptidase D: EM308_17070.
R-S-Cysteinylglycine => S-Substituted L-cysteine + Glycine. R-S-Cysteinylglycine + H2O <=> S-Substituted L-cysteine + Glycine (R04951, EC 3.4.11.2, 3.4.13.-). Catalysed by aminopeptidase N: EM308_12015; dipeptidase D: EM308_17070.
NADP+ => NADPH. Isocitrate + NADP+ <=> 2-Oxoglutarate + CO2 + NADPH + H+ (R00267, EC 1.1.1.42). Catalysed by isocitrate dehydrogenase: EM308_09270.
Putrescine => Spermidine. S-Adenosylmethioninamine + Putrescine <=> 5'-Methylthioadenosine + Spermidine (R01920, EC 2.5.1.16). Catalysed by spermidine synthase: EM308_12255.
Cadaverine => Aminopropylcadaverine. S-Adenosylmethioninamine + Cadaverine <=> 5'-Methylthioadenosine + Aminopropylcadaverine (R08359, EC 2.5.1.16). Catalysed by spermidine synthase: EM308_12255.
